Roseitalea-porphyridii (paromita98/RECONSTRUCTION-OF-GENOME-SCALE-METABOLIC-MODEL): docosahexaenoate biosynthesis III (6-desaturase, mammals)
Organism: Roseitalea porphyridii
46 reactions and 3 genes.

1. Succinyl-CoA:acetyl-CoA C-acyltransferase, EC 2.3.1.9, 2.3.1.16
   CoA + 3-Oxoadipyl-CoA => Acetyl-CoA + Succinyl-CoA  (cytosol)
   KEGG R00829; MetaNetX MNXR94967

2. acetyl-CoA:propanoyl-CoA 2-C-acetyltransferase, EC 2.3.1.9, 2.3.1.16
   Acetyl-CoA + Propionyl-CoA <=> CoA + 2-Methylacetoacetyl-CoA  (cytosol)
   KEGG R00927; MetaNetX MNXR95195

3. butanoyl-CoA:acetyl-CoA C-butanoyltransferase, EC 2.3.1.9, 2.3.1.16
   Acetyl-CoA + Butyryl-CoA <=> CoA + 3-Oxohexanoyl-CoA  (cytosol)
   KEGG R01177; MetaNetX MNXR95196

4. Octanoyl-CoA:acetyl-CoA C-acyltransferase, EC 2.3.1.9, 2.3.1.16
   Acetyl-CoA + Octanoyl-CoA <=> CoA + 3-Oxodecanoyl-CoA  (cytosol)
   KEGG R03778; MetaNetX MNXR95198

5. myristoyl-CoA:acetylCoA C-myristoyltransferase, EC 2.3.1.9, 2.3.1.16
   Acetyl-CoA + Myristoyl-CoA <=> CoA + 3-Oxopalmitoyl-CoA  (cytosol)
   KEGG R03991; MetaNetX MNXR95203

6. Decanoyl-CoA:acetyl-CoA C-acyltransferase, EC 2.3.1.9, 2.3.1.16
   Acetyl-CoA + Decanoyl-CoA <=> CoA + 3-Oxododecanoyl-CoA  (cytosol)
   KEGG R04742; MetaNetX MNXR95200

7. Hexanoyl-CoA:acetyl-CoA C-acyltransferase, EC 2.3.1.9, 2.3.1.16
   Acetyl-CoA + Hexanoyl-CoA <=> CoA + 3-Oxooctanoyl-CoA  (cytosol)
   KEGG R04747; MetaNetX MNXR109092

8. rxn03796, EC 2.3.1.9, 2.3.1.16
   CoA + Benzoyl acetyl-CoA <=> H+ + Acetyl-CoA + Benzoyl-CoA  (cytosol)
   KEGG R05506; MetaNetX MNXR109642

9. Acyl-CoA:acetyl-CoA C-acyltransferase, EC 2.3.1.9, 2.3.1.16
   Acetyl-CoA + Acyl-CoA <=> CoA + 3-Oxoacyl-CoA  (cytosol)
   KEGG R00391; MetaNetX MNXR100928

10. Lauroyl-CoA:acetyl-CoA C-acyltransferase, EC 2.3.1.9, 2.3.1.16
   Acetyl-CoA + Lauroyl-CoA <=> CoA + 3-Oxotetradecanoyl-CoA  (cytosol)
   KEGG R03858; MetaNetX MNXR95201

11. rxn07681, EC 2.3.1.9, 2.3.1.16
   Acetyl-CoA + OPC6-CoA <=> CoA + 3-Oxo-OPC8-CoA  (cytosol)
   KEGG R07891; MetaNetX MNXR111474

12. rxn07685, EC 2.3.1.9, 2.3.1.16
   Acetyl-CoA + OPC4-CoA <=> CoA + 3-Oxo-OPC6-CoA  (cytosol)
   KEGG R07895; MetaNetX MNXR111478

13. rxn07689, EC 2.3.1.9, 2.3.1.16
   Acetyl-CoA + (+)-7-Isojasmonic acid CoA <=> CoA + 3-Oxo-OPC4-CoA  (cytosol)
   KEGG R07899; MetaNetX MNXR111482

14. rxn07727, EC 2.3.1.9, 2.3.1.16
   Acetyl-CoA + (4Z,7Z,10Z,13Z,16Z,19Z)-Docosahexaenoyl-CoA <=> CoA + (6Z,9Z,12Z,15Z,18Z,21Z)-3-Oxotetracosahexa-6,9,12,15,18,21-enoyl-CoA  (cytosol)
   KEGG R07937; MetaNetX MNXR111520

15. rxn07743, EC 2.3.1.9, 2.3.1.16
   Acetyl-CoA + (4Z,7Z,10Z,13Z,16Z)-Docosapentaenoyl-CoA <=> CoA + (6Z,9Z,12Z,15Z,18Z)-3-Oxotetracosapenta-6,9,12,15,18-enoyl-CoA  (cytosol)
   KEGG R07953; MetaNetX MNXR111536

16. 7-methyl-3-oxo-6-octenoyl-CoA:acetyl-CoA C-acyltransferase, EC 2.3.1.9, 2.3.1.16
   CoA + 7-Methyl-3-oxo-6-octenoyl-CoA <=> Acetyl-CoA + 5-Methylhex-4-enoyl-CoA  (cytosol)
   KEGG R08091; MetaNetX MNXR111670

17. 3-methylcrotonyl-CoA:acetyl-CoA C-acyltransferase, EC 2.3.1.9, 2.3.1.16
   CoA + 5-Methyl-3-oxo-4-hexenoyl-CoA <=> H+ + Acetyl-CoA + Dimethylacryloyl-CoA  (cytosol)
   KEGG R08095; MetaNetX MNXR111674

18. 3-Hydroxyisopentyl-CoA hydro-lyase, EC 4.2.1.17
   3-Hydroxyisovaleryl-CoA <=> H2O + H+ + Dimethylacryloyl-CoA  (cytosol)
   Genes: NZ_CP036532_1_2273782_2271833 or NZ_CP036532_1_379266_381437
   KEGG R04137; MetaNetX MNXR97882

19. 3-Hydroxypropionyl-CoA hydro-lyase, EC 4.2.1.17
   3-Hydroxypropanoyl-CoA <=> H2O + Acrylyl-CoA  (cytosol)
   Genes: NZ_CP036532_1_2273782_2271833 or NZ_CP036532_1_379266_381437
   KEGG R03045; MetaNetX MNXR100691

20. (S)-3-Hydroxydodecanoyl-CoA hydro-lyase, EC 4.2.1.17
   (S)-3-Hydroxydodecanoyl-CoA <=> H2O + (2E)-Dodecenoyl-CoA  (cytosol)
   Genes: NZ_CP036532_1_2273782_2271833 or NZ_CP036532_1_379266_381437
   KEGG R04170; MetaNetX MNXR97890

21. (2S,3S)-3-Hydroxy-2-methylbutanoyl-CoA hydro-liase, EC 4.2.1.17
   2-methyl-3-hydroxy-butyryl-CoA <=> H2O + Tiglyl-CoA  (cytosol)
   Genes: NZ_CP036532_1_2273782_2271833 or NZ_CP036532_1_379266_381437
   KEGG R04204; MetaNetX MNXR97894

22. Enoyl-CoA-hydratase-1, EC 4.2.1.17
   H2O + H+ + Tiglyl-CoA <=> 3-Hydroxy-2-methyl-butyryl-CoA  (cytosol)
   Genes: NZ_CP036532_1_2273782_2271833 or NZ_CP036532_1_379266_381437

23. (S)-3-Hydroxyisobutyryl-CoA hydro-lyase, EC 4.2.1.17
   H2O + Methacrylyl-CoA <=> (S)-3-Hydroxyisobutyryl-CoA  (cytosol)
   Genes: NZ_CP036532_1_2273782_2271833 or NZ_CP036532_1_379266_381437
   MetaNetX MNXR97885

24. (S)-3-Hydroxyhexadecanoyl-CoA hydro-lyase, EC 4.2.1.17
   (S)-3-Hydroxyhexadecanoyl-CoA <=> H2O + (2E)-Hexadecenoyl-CoA  (cytosol)
   Genes: NZ_CP036532_1_2273782_2271833 or NZ_CP036532_1_379266_381437
   KEGG R04738; MetaNetX MNXR97892

25. (S)-3-Hydroxytetradecanoyl-CoA hydro-lyase, EC 4.2.1.17
   (S)-3-Hydroxytetradecanoyl-CoA <=> H2O + (2E)-Tetradecenoyl-CoA  (cytosol)
   Genes: NZ_CP036532_1_2273782_2271833 or NZ_CP036532_1_379266_381437
   KEGG R04740; MetaNetX MNXR97891

26. (S)-Hydroxydecanoyl-CoA hydro-lyase, EC 4.2.1.17
   (S)-Hydroxydecanoyl-CoA <=> H2O + (2E)-Decenoyl-CoA  (cytosol)
   Genes: NZ_CP036532_1_2273782_2271833 or NZ_CP036532_1_379266_381437
   KEGG R04744; MetaNetX MNXR97889

27. (S)-Hydroxyoctanoyl-CoA hydro-lyase, EC 4.2.1.17
   (S)-Hydroxyoctanoyl-CoA <=> H2O + (2E)-Octenoyl-CoA  (cytosol)
   Genes: NZ_CP036532_1_2273782_2271833 or NZ_CP036532_1_379266_381437
   KEGG R04746; MetaNetX MNXR97888

28. (S)-Hydroxyhexanoyl-CoA hydro-lyase, EC 4.2.1.17
   (S)-Hydroxyhexanoyl-CoA <=> H2O + (2E)-Hexenoyl-CoA  (cytosol)
   Genes: NZ_CP036532_1_2273782_2271833 or NZ_CP036532_1_379266_381437
   KEGG R04749; MetaNetX MNXR97886

29. acetyl-CoA C-acyltransferase, putative / 3-ketoacyl-CoA thiolase, putative, EC 2.3.1.9, 2.3.1.16
   CoA + 3alpha,7alpha-Dihydroxy-5beta-24-oxocholestanoyl-CoA => Propionyl-CoA + Chenodeoxyglycocholoyl-CoA  (cytosol)

30. cis-2-Methyl-5-isopropylhexa-2,5-dienoyl-CoA hydro-lyase, EC 4.2.1.17
   H2O + cis-2-Methyl-5-isopropylhexa-2,5-dienoyl-CoA <=> 3-Hydroxy-2,6-dimethyl-5-methylene-heptanoyl-CoA  (cytosol)
   Genes: NZ_CP036532_1_2273782_2271833 or NZ_CP036532_1_379266_381437
   KEGG R06411; MetaNetX MNXR110228

31. trans-2-Methyl-5-isopropylhexa-2,5-dienoyl-CoA hydro-lyase, EC 4.2.1.17
   H2O + trans-2-Methyl-5-isopropylhexa-2,5-dienoyl-CoA <=> 3-Hydroxy-2,6-dimethyl-5-methylene-heptanoyl-CoA  (cytosol)
   Genes: NZ_CP036532_1_2273782_2271833 or NZ_CP036532_1_379266_381437
   KEGG R06412; MetaNetX MNXR110229

32. (3S)-3-hydroxyacyl-CoA hydro-lyase, EC 4.2.1.17
   H2O + 5-Carboxy-2-pentenoyl-CoA <=> H+ + (3S)-3-Hydroxyadipyl-CoA  (cytosol)
   Genes: NZ_CP036532_1_2273782_2271833 or NZ_CP036532_1_379266_381437
   MetaNetX MNXR110666

33. (3S)-3-Hydroxyacyl-CoA hydro-lyase, EC 4.2.1.17
   (S)-3-Hydroxyacyl-CoA <=> H2O + trans-2-Enoyl-CoA  (cytosol)
   Genes: NZ_CP036532_1_2273782_2271833 or NZ_CP036532_1_379266_381437
   KEGG R02685; MetaNetX MNXR107667

34. (3R)-3-Hydroxyacyl-CoA hydro-lyase, EC 4.2.1.17
   (R)-3-Hydroxyacyl-CoA <=> H2O + cis-2,3-Dehydroacyl-CoA  (cytosol)
   Genes: NZ_CP036532_1_2273782_2271833 or NZ_CP036532_1_379266_381437
   KEGG R03224; MetaNetX MNXR108030

35. rxn07679, EC 4.2.1.17
   3-Hydroxy-OPC8-CoA <=> H2O + trans-2-Enoyl-OPC8-CoA  (cytosol)
   Genes: NZ_CP036532_1_2273782_2271833 or NZ_CP036532_1_379266_381437
   KEGG R07889; MetaNetX MNXR111472

36. rxn07683, EC 4.2.1.17
   3-Hydroxy-OPC6-CoA <=> H2O + trans-2-Enoyl-OPC6-CoA  (cytosol)
   Genes: NZ_CP036532_1_2273782_2271833 or NZ_CP036532_1_379266_381437
   KEGG R07893; MetaNetX MNXR111476

37. rxn07687, EC 4.2.1.17
   3-Hydroxy-OPC4-CoA <=> H2O + trans-2-Enoyl-OPC4-CoA  (cytosol)
   Genes: NZ_CP036532_1_2273782_2271833 or NZ_CP036532_1_379266_381437
   KEGG R07897; MetaNetX MNXR111480

38. 3-hydroxy-5-methylhex-4-enoyl-CoA hydro-lyase, EC 4.2.1.17
   H2O + (2E)-5-Methylhexa-2,4-dienoyl-CoA <=> 3-Hydroxy-5-methylhex-4-enoyl-CoA  (cytosol)
   Genes: NZ_CP036532_1_2273782_2271833 or NZ_CP036532_1_379266_381437
   KEGG R08093; MetaNetX MNXR111672

39. 3-hydroxyacyl-CoA dehydratase (3-hydroxyoctadecanoyl-CoA), EC 4.2.1.17
   (S)-3-Hydroxyoctadecanoyl-CoA <=> H2O + (2E)-Octadecenoyl-CoA  (cytosol)
   Genes: NZ_CP036532_1_2273782_2271833 or NZ_CP036532_1_379266_381437

40. 3-ketoacyl-CoA thiolase, EC 2.3.1.9, 2.3.1.16
   CoA + 3-Oxostearoyl-CoA => H+ + Acetyl-CoA + Palmitoyl-CoA  (cytosol)

41. acyl-CoA oxidase (hexadecanoyl-CoA), peroxisomal, EC 1.3.3.6
   O2 + Palmitoyl-CoA => H2O2 + (2E)-Hexadecenoyl-CoA  (cytosol)
   Genes: NZ_CP036532_1_2388507_2387344

42. acyl-CoA oxidase (octadecanoyl-CoA), peroxisomal, EC 1.3.3.6
   H+ + O2 + strcoa => H2O2 + (2E)-Octadecenoyl-CoA  (cytosol)
   Genes: NZ_CP036532_1_2388507_2387344

43. acyl-CoA oxidase, EC 1.3.3.6
   O2 + Myristoyl-CoA => H2O2 + (2E)-Tetradecenoyl-CoA  (cytosol)
   Genes: NZ_CP036532_1_2388507_2387344

44. acyl-CoA oxidase (dodecanoyl-CoA), peroxisomal, EC 1.3.3.6
   O2 + Lauroyl-CoA => H2O2 + (2E)-Dodecenoyl-CoA  (cytosol)
   Genes: NZ_CP036532_1_2388507_2387344

45. acyl-CoA oxidase (decanoyl-CoA), peroxisomal, EC 1.3.3.6
   O2 + Decanoyl-CoA => H2O2 + (2E)-Decenoyl-CoA  (cytosol)
   Genes: NZ_CP036532_1_2388507_2387344

46. Enoyl-CoA hydratase, EC 4.2.1.17
   H2O + H+ + Methacrylyl-CoA <=> 3-Hydroxyisobutyryl-CoA  (cytosol)
   Genes: NZ_CP036532_1_2273782_2271833 or NZ_CP036532_1_379266_381437